Pathway: Steroid degradation - Providencia zhijiangensis
KEGG pathway pzj00984
Organism: Providencia zhijiangensis (Prokaryotes > Bacteria > Enterobacteria > Providencia)
Genes are placed on KEGG's reference pathway by orthology. The organism may not use every step.
Only part of this genome's gene assignments is listed here.
Class: Metabolism > Xenobiotics biodegradation and metabolism

[Reactions]
* 3-[(3aS,4S,5R,7aS)-5-Hydroxy-7a-methyl-1-oxooctahydro-1H-inden-4-yl]-3-oxopropanoyl-CoA => Acetyl-CoA + (3aS,4S,5R,7aS)-5-Hydroxy-7a-methyl-1-oxooctahydro-1H-indene-4-carboxyl-CoA. 3-[(3aS,4S,5R,7aS)-5-Hydroxy-7a-methyl-1-oxooctahydro-1H-inden-4-yl]-3-oxopropanoyl-CoA + CoA <=> (3aS,4S,5R,7aS)-5-Hydroxy-7a-methyl-1-oxooctahydro-1H-indene-4-carboxyl-CoA + Acetyl-CoA (R13479, EC 2.3.1.16). Catalysed by acetyl-CoA acyltransferase: fadA (QS795_002475), fadI (QS795_010930).
* 9-Carboxy-6-methyl-3,7-dioxononanoyl-CoA => Acetyl-CoA + 7-Carboxy-4-methyl-5-oxoheptanoyl-CoA. 9-Carboxy-6-methyl-3,7-dioxononanoyl-CoA + CoA <=> 7-Carboxy-4-methyl-5-oxoheptanoyl-CoA + Acetyl-CoA (R13483, EC 2.3.1.16). Catalysed by acetyl-CoA acyltransferase: fadA, fadI.
* 3,24-Dioxocholest-4-en-26-oyl-CoA => Propanoyl-CoA + 3-Oxochol-4-en-24-oyl-CoA. 3,24-Dioxocholest-4-en-26-oyl-CoA + CoA <=> 3-Oxochol-4-en-24-oyl-CoA + Propanoyl-CoA (R13467, EC 2.3.1.16). Catalysed by acetyl-CoA acyltransferase: fadA, fadI.
* 3,22-Dioxochol-4-en-24-oyl-CoA => Acetyl-CoA + 3-Oxopregnene-20-carboxyl-CoA. 3,22-Dioxochol-4-en-24-oyl-CoA + CoA <=> 3-Oxopregnene-20-carboxyl-CoA + Acetyl-CoA (R13471, EC 2.3.1.16). Catalysed by acetyl-CoA acyltransferase: fadA, fadI.
